# Monobactam biosynthesis - Microvirga lotononidis
KEGG pathway mld00261
Organism: Microvirga lotononidis (Prokaryotes > Bacteria > Alphaproteobacteria > Microvirga)
The steps and any description are KEGG's general ones. This genome's genes are matched to them by orthology.
Class: Metabolism > Biosynthesis of other secondary metabolites

Reactions
* L-Aspartate => 4-Phospho-L-aspartate. ATP + L-Aspartate <=> ADP + 4-Phospho-L-aspartate (R00480, EC 2.7.2.4). Catalysed by aspartate kinase: U0023_10275.
* Sulfate => Adenylyl sulfate. ATP + Sulfate <=> Diphosphate + Adenylyl sulfate (R00529, EC 2.7.7.4). Catalysed by bifunctional enzyme CysN/CysC: cysN (U0023_28515); sulfate adenylyltransferase subunit 2: cysD (U0023_28510).
* Pyruvate + L-Aspartate 4-semialdehyde => (2S,4S)-4-Hydroxy-2,3,4,5-tetrahydrodipicolinate. L-Aspartate 4-semialdehyde + Pyruvate <=> (2S,4S)-4-Hydroxy-2,3,4,5-tetrahydrodipicolinate + H2O (R10147, EC 4.3.3.7). Catalysed by 4-hydroxy-tetrahydrodipicolinate synthase: U0023_19865, U0023_24870, U0023_25020, dapA (U0023_00370), U0023_10760.
* (2S,4S)-4-Hydroxy-2,3,4,5-tetrahydrodipicolinate => 2,3,4,5-Tetrahydrodipicolinate. 2,3,4,5-Tetrahydrodipicolinate + NAD+ + H2O <=> (2S,4S)-4-Hydroxy-2,3,4,5-tetrahydrodipicolinate + NADH + H+ (R04198, EC 1.17.1.8). Catalysed by 4-hydroxy-tetrahydrodipicolinate reductase: dapB (U0023_04020), dapB (U0023_06320).
* (2S,4S)-4-Hydroxy-2,3,4,5-tetrahydrodipicolinate => 2,3,4,5-Tetrahydrodipicolinate. 2,3,4,5-Tetrahydrodipicolinate + NADP+ + H2O <=> (2S,4S)-4-Hydroxy-2,3,4,5-tetrahydrodipicolinate + NADPH + H+ (R04199, EC 1.17.1.8). Catalysed by 4-hydroxy-tetrahydrodipicolinate reductase: dapB.
* (S)-4-Hydroxymandelate => 4-Hydroxyphenylglyoxylate. (S)-4-Hydroxymandelate + Oxygen <=> 4-Hydroxyphenylglyoxylate + Hydrogen peroxide (R06633, EC 1.1.3.46). Catalysed by 4-hydroxymandelate oxidase: U0023_03150, U0023_03920.

Other genes on the map
* U0023_09030: aspartate-semialdehyde dehydrogenase [K00133; EC 1.2.1.11]
